# Inflammatory bowel disease - Sturnira hondurensis
KEGG pathway shon05321
Organism: Sturnira hondurensis (Eukaryotes > Animals > Mammals > Chiroptera)
Genes are placed on KEGG's reference pathway by orthology. The organism may not use every step.
Class: Human Diseases > Immune disease

Interactions and regulation (reference wiring, genes placed by orthology)
  Key: -> activation, -| inhibition, => induced expression, =| repressed expression, --- binding, -+- dissociation, ..> indirect effect, -/- lost interaction, ... state change.
  TLR5 -> NFKB1/RELA
  NFKB1/RELA => TNF
  TLR2 -> NFKB1/RELA
  TLR4 -> NFKB1/RELA
  IFNG -> IFNGR1/IFNGR2
  IFNGR1/IFNGR2 -> STAT1
  STAT1 => TBX21
  TBX21 -| IL4; IL5 (expression)
  TBX21 => IL12RB2
  IL12RB2 -> STAT4
  IL12RB2 => IL18R1/IL18RAP (indirect effect)
  STAT4 => IL2
  IL18R1/IL18RAP -> JUN; NFKB1/RELA (indirect effect)
  JUN => IFNG
  NFKB1/RELA => IFNG
  IL18 -> IL18R1/IL18RAP
  NFKB1/RELA => IL12A/IL12B
  IL12A/IL12B -> IL12RB2; IL12RB1
  IL12RB1 -> STAT4
  IL12RB1 => IL18R1/IL18RAP (indirect effect)
  118981330 [MHC2] group (118981330 [MHC2], 118981732 [MHC2], 118982809 [MHC2], 118984928 [MHC2], 118991469 [MHC2], 118991472 [MHC2], 118991540 [MHC2], 118991542 [MHC2], 118999033 [MHC2], 118999034 [MHC2], 118999036 [MHC2], 118999037 [MHC2], 118999195 [MHC2]) -> 118995118 [TRAV]
  TGFB1/TGFB2/TGFB3 -> SMAD2/SMAD3 (indirect effect)
  STAT3 -> IL23R (indirect effect)
  IL23R -> STAT3
  STAT3 => RORC; RORA
  RORA => IL17A/IL17F; IL22
  RORC => IL17A/IL17F; IL22
  STAT3 => IL21
  FOXP3 -| RORC
  IL23A -> IL23R; IL12RB1
  IL12RB1 -> STAT3
  IL4 -> IL4R
  IL4R -> STAT6
  STAT6 => GATA3; IL10
  GATA3 => IL4 (indirect effect)
  GATA3 => IL5; IL13
  GATA3 -| IFNG (indirect effect)
  MAF => IL4
  NFATC1 => IL4
  TGFB1/TGFB2/TGFB3 -> FOXP3 (indirect effect)

Genes
  NFKB1 (118979949): nuclear factor NF-kappa-B p105 subunit isoform X1 [K02580]
  TNF (118987585): tumor necrosis factor isoform X1 [K03156]
  IL1A (118981889): interleukin-1 alpha [K04383]
  NFATC1 (118979809): nuclear factor of activated T-cells, cytoplasmic 1 [K04446]
  JUN (118984936): transcription factor AP-1 [K04448]
  SMAD2 (118978461): mothers against decapentaplegic homolog 2 [K04500]
  IL1B (118981894): interleukin-1 beta [K04519]
  IFNG (118989641): interferon gamma [K04687]
  STAT3 (118978208): signal transducer and activator of transcription 3 isoform X1 [K04692]
  RELA (118991736): transcription factor p65 [K04735]
  IL12RB1 (118975125): interleukin-12 receptor subunit beta-1 isoform X1 [K05063]
  IL12RB2 (118984685): interleukin-12 receptor subunit beta-2 isoform X1 [K05064]
  IL23R (118985593): interleukin-23 receptor [K05065]
  IL4R (119001758): interleukin-4 receptor subunit alpha isoform X1 [K05071]
  IFNGR1 (118986670): interferon gamma receptor 1 isoform X1 [K05132]
  IFNGR2 (119000289): interferon gamma receptor 2 [K05133]
  IL18R1 (118997173): interleukin 18 receptor 1 [K05173]
  IL18RAP (118997174): interleukin 18 receptor accessory protein [K05174]
  IL12A (118987454): interleukin-12 subunit alpha [K05406]
  IL12B (118984138): interleukin-12 subunit beta [K05425]
  IL23A (118976004): interleukin-23 subunit alpha [K05426]
  IL5 (118990131): LOW QUALITY PROTEIN: interleukin-5 [K05428]
  IL2 (118995277): interleukin-2 [K05429]
  IL4 (118990129): interleukin-4 [K05430]
  IL21 (118995486): interleukin-21 [K05434]
  IL13 (118990130): interleukin-13 [K05435]
  IL10 (119001704): interleukin-10 [K05443]
  IL22 (118989638): interleukin-22 [K05445]
  IL18 (119000535): interleukin-18 [K05482]
  IL17A (118994056): interleukin-17A [K05489]
  IL17F (118993695): interleukin-17F [K05494]
  118981330: LOW QUALITY PROTEIN: HLA class II histocompatibility antigen, DP alpha 1 chain-like [K06752]
  118981732: LOW QUALITY PROTEIN: HLA class II histocompatibility antigen, DP alpha 1 chain-like [K06752]
  118982809: LOW QUALITY PROTEIN: RLA class II histocompatibility antigen, DP alpha-1 chain-like [K06752]
  118984928: LOW QUALITY PROTEIN: RLA class II histocompatibility antigen, DP alpha-1 chain-like [K06752]
  118991469: HLA class II histocompatibility antigen, DM beta chain isoform X1 [K06752]
  118991472: HLA class II histocompatibility antigen, DM alpha chain isoform X1 [K06752]
  118991540: LOW QUALITY PROTEIN: HLA class II histocompatibility antigen, DO beta chain-like [K06752]
  118991542: uncharacterized protein LOC118991542 [K06752]
  118999033: DLA class II histocompatibility antigen, DR-1 beta chain-like isoform X1 [K06752]
  118999034: HLA class II histocompatibility antigen, DR alpha chain [K06752]
  118999036: SLA class II histocompatibility antigen, DQ haplotype D alpha chain-like [K06752]
  118999037: boLa class II histocompatibility antigen, DQB*0101 beta chain-like isoform X1 [K06752]
  118999195: H-2 class II histocompatibility antigen, I-E beta chain-like [K06752]
  RORA (118992276): RAR-related orphan receptor alpha [K08532]
  RORC (118996804): RAR-related orphan receptor gamma [K08534]
  MAF (118981156): transcription factor Maf isoform X1 [K09035]
  TLR2 (118995387): toll-like receptor 2 isoform X1 [K10159]
  TLR4 (118995970): toll-like receptor 4 [K10160]
  FOXP3 (118998348): forkhead box P3 [K10163]
  NOD2 (119001134): nucleotide-binding oligomerization domain-containing protein 2 [K10165]
  TBX21 (118978167): T-box protein 21 [K10166]
  TLR5 (119003188): toll-like receptor 5 [K10168]
  118995118: uncharacterized protein LOC118995118 [K10784]
  STAT1 (118985299): signal transducer and activator of transcription 1-alpha/beta isoform X1 [K11220]
  STAT4 (118985298): signal transducer and activator of transcription 4 [K11222]
  STAT6 (118975844): signal transducer and activator of transcription 6 isoform X1 [K11225]
  TGFB1 (118982068): transforming growth factor beta-1 proprotein [K13375]
  TGFB2 (119003169): transforming growth factor beta-2 proprotein isoform X1 [K13376]
  TGFB3 (118976756): transforming growth factor beta-3 proprotein [K13377]
  GATA3 (119000822): GATA-binding protein 3 [K17895]
  SMAD3 (118992343): mothers against decapentaplegic homolog 3 isoform X1 [K23605]
